One subsystem of Gut microbiome atlas model msp_0240, a genome-scale metabolic model of unclassified Oscillospiraceae (metagenomic species pangenome msp_0240): 28 reactions.
The model file names no subsystems; reactions are grouped by the subsystem or pathway that their identifiers have in BiGG, VMH, KEGG or MetaCyc, so a group may be only a fragment of its pathway.

1. 5-Aminolevulinate hydro-lyase(adding 5-aminolevulinate and, EC 4.2.1.24
   2 5-Aminolevulinate -> 2 H2O + H+ + Porphobilinogen  (cytosol)

2. Porphobilinogen ammonia-lyase (polymerizing), EC 2.5.1.61, 4.3.1.8
   H2O + 4 Porphobilinogen -> 4 NH3 + Hydroxymethylbilane  (cytosol)

3. Hydroxymethylbilane hydro-lyase(cyclizing), EC 4.2.1.75
   Hydroxymethylbilane <-> H2O + UroporphyrinogenIII  (cytosol)

4. Uroporphyrinogen-III carboxy-lyase, EC 4.1.1.37
   4 H+ + UroporphyrinogenIII <-> 4 CO2 + CoproporphyrinogenIII  (cytosol)

5. Coproporphyrinogen:oxygen oxidoreductase(decarboxylating), EC 1.3.3.3
   O2 + 2 H+ + CoproporphyrinogenIII -> 2 H2O + 2 CO2 + ProtoporphyrinogenIX  (cytosol)

6. coproporphyrinogen-III:S-adenosyl-L-methionine, EC 1.3.99.22
   2 S-Adenosyl-L-methionine + CoproporphyrinogenIII <-> 2 CO2 + 2 L-Methionine + ProtoporphyrinogenIX + 2 5'-Deoxyadenosine  (cytosol)

7. Protoporphyrin ferro-lyase, EC 4.99.1.1
   Protoporphyrin + Fe2+ -> Heme + 2 H+  (cytosol)

8. (S)-4-Amino-5-oxopentanoate 4,5-aminomutase, EC 5.4.3.8
   5-Aminolevulinate <-> L-Glutamate1-semialdehyde  (cytosol)

9. L-glutamate-semialdehyde: NADP+, EC 1.2.1.70
   NADPH + H+ + L-Glutamyl-tRNA-Glu <-> NADP + L-Glutamate1-semialdehyde + tRNA-Glu  (cytosol)

10. L-Glutamate:tRNA(Glu) ligase (AMP-forming), EC 6.1.1.17, 6.1.1.24
   ATP + L-Glutamate + H+ + tRNA-Glu -> PPi + AMP + L-Glutamyl-tRNA-Glu  (cytosol)

11. Nicotinate-nucleotide:dimethylbenzimidazole, EC 2.4.2.21
   Nicotinate ribonucleotide + Dimethylbenzimidazole <-> H+ + Niacin + alpha-Ribazole 5'-phosphate  (cytosol)

12. alpha-ribazole 5-phosphate phosphatase, EC 3.1.3.73
   H2O + alpha-Ribazole 5'-phosphate -> Phosphate + H+ + alpha-Ribazole  (cytosol)

13. Adenosylcobalamin 5'-phosphate synthase, EC 2.7.8.26
   alpha-Ribazole + Adenosylcobinamide-GDP <-> GMP + Calomide  (cytosol)

14. Uroporphyrinogen I carboxy-lyase, EC 4.1.1.37
   4 H+ + UroporphyrinogenI <-> 4 CO2 + CoproporphyrinogenI  (cytosol)

15. Precorrin 8X 11,12-methylmutase, EC 5.4.1.2
   H+ + Precorrin 8 <-> Hydrogenobyrinate  (cytosol)

16. rxn06887, EC 6.3.5.9
   2 H2O + 2 ATP + 2 L-Glutamine + Hydrogenobyrinate <-> 2 ADP + 2 Phosphate + 2 L-Glutamate + 2 H+ + Hydrogenobyrinate diamide  (cytosol)

17. rxn06979, EC 6.3.1.-
   2 H2O + 2 ATP + 2 L-Glutamine + Cobyrinate <-> 2 ADP + 2 Phosphate + 2 L-Glutamate + 2 H+ + Cob(II)yrinate diamide  (cytosol)

18. cobaltochelatase, EC 6.6.1.2
   H2O + ATP + Co2+ + Hydrogenobyrinate diamide <-> ADP + Phosphate + 2 H+ + Cob(II)yrinate diamide  (cytosol)

19. Adenosyl cobinamide kinase, EC 2.7.1.156
   ADP + H+ + Adenosyl cobinamide phosphate -> ATP + Adenosyl cobinamide  (cytosol)

20. Adenosyl cobinamide phosphate guanyltransferase, EC 2.7.7.62
   GTP + H+ + Adenosyl cobinamide phosphate <-> PPi + Adenosylcobinamide-GDP  (cytosol)

21. precorrin-8X methylmutase, EC 5.4.1.2
   Cobalt-precorrin 8 <-> Cobyrinate  (cytosol)

22. L-threonine-O-3-phosphate carboxy-lyase, EC 4.1.1.81
   H+ + L-Threonine phosphate -> CO2 + (R)-1-Aminopropan-2-yl phosphate  (cytosol)

23. rxn04413, EC 2.7.1.156
   GDP + H+ + Adenosyl cobinamide phosphate -> GTP + Adenosyl cobinamide  (cytosol)

24. S-Adenosyl-L-methionine:precorrin-4 C20-methyltransferase, EC 2.1.1.130
   S-Adenosyl-L-methionine + H+ + Precorrin 2 <-> S-Adenosyl-homocysteine + Precorrin 3A  (cytosol)

25. S-Adenosyl-L-methionine:precorrin-3B C17-methyltransferase, EC 2.1.1.131
   S-Adenosyl-L-methionine + Precorrin 3B <-> S-Adenosyl-homocysteine + 2 H+ + Precorrin 4  (cytosol)

26. precorrin-3B C17-methyltransferase, EC 2.1.1.131
   S-Adenosyl-L-methionine + Cobalt-precorrin 3 <-> S-Adenosyl-homocysteine + H+ + Cobalt-precorrin 4  (cytosol)

27. rxn07587, EC 2.1.1.195
   S-Adenosyl-homocysteine + H+ + Cobalt-precorrin 6 -> S-Adenosyl-L-methionine + Cobalt-precorrin 5B  (cytosol)

28. S-adenosyl-L-methionine:cobalt-factor-II C20-methyltransferase, EC 2.1.1.151
   S-Adenosyl-L-methionine + Cobalt-precorrin 2 <-> S-Adenosyl-homocysteine + Cobalt-factor III  (cytosol)

Subsystem: Porphyrin and chlorophyll metabolism